Organism: Callithrix jacchus

Ligands in cell-cell communication lists:
- BMP2: listed by ConnectomeDB2025; inferred from the human pair; PMID 23029472
- BMP4: listed by ConnectomeDB2025; inferred from the human pair; PMID 23029472
- BMP5: listed by ConnectomeDB2025; inferred from the human pair; PMID 23029472
- BMP6: listed by ConnectomeDB2025; inferred from the human pair; PMID 23029472
- BMP7: listed by ConnectomeDB2025; inferred from the human pair; PMID 23029472

Receptor: RGMA